Acetyl-CoA biosynthesis in Paraburkholderia piptadeniae

Class: Metabolic intermediate biosynthesis. Proteins placed by automatic annotation (unreviewed entries).

Sub-pathway: acetyl-CoA from acetate
Step 1 of 2: acetate kinase (EC 2.7.2.1). Genes: ackA (BN2476_720034, A0A1N7SQU8)
  acetate + ATP = acetyl phosphate + ADP [RHEA:11352]
